Aminoacyl-tRNA biosynthesis - Chryseobacterium glaciei
KEGG pathway chh00970
Organism: Chryseobacterium glaciei (Prokaryotes > Bacteria > Bacteroidota > Chryseobacterium)
The steps and any description are KEGG's general ones. This genome's genes are matched to them by orthology.
Class: Genetic Information Processing > Translation

[Reactions]
- L-Tyrosine => L-Tyrosyl-tRNA(Tyr). ATP + L-Tyrosine + tRNA(Tyr) <=> AMP + Diphosphate + L-Tyrosyl-tRNA(Tyr) (R02918, EC 6.1.1.1). Catalysed by tyrosyl-tRNA synthetase: A0O34_13620, A0O34_03010.
- L-Alanine => L-Alanyl-tRNA. ATP + L-Alanine + tRNA(Ala) <=> AMP + Diphosphate + L-Alanyl-tRNA (R03038, EC 6.1.1.7). Catalysed by alanyl-tRNA synthetase: A0O34_02485.
- L-Arginine => L-Arginyl-tRNA(Arg). ATP + L-Arginine + tRNA(Arg) <=> AMP + Diphosphate + L-Arginyl-tRNA(Arg) (R03646, EC 6.1.1.19). Catalysed by arginyl-tRNA synthetase: A0O34_12520.
- L-Asparagine => L-Asparaginyl-tRNA(Asn). ATP + L-Asparagine + tRNA(Asn) <=> AMP + Diphosphate + L-Asparaginyl-tRNA(Asn) (R03648, EC 6.1.1.22). Catalysed by asparaginyl-tRNA synthetase: A0O34_13710.
- L-Cysteine => L-Cysteinyl-tRNA(Cys). ATP + L-Cysteine + tRNA(Cys) <=> AMP + Diphosphate + L-Cysteinyl-tRNA(Cys) (R03650, EC 6.1.1.16). Catalysed by cysteinyl-tRNA synthetase: A0O34_06415.
- L-Glutamate => L-Glutamyl-tRNA(Gln). ATP + L-Glutamate + tRNA(Gln) <=> AMP + Diphosphate + L-Glutamyl-tRNA(Gln) (R03651, EC 6.1.1.24). Catalysed by nondiscriminating glutamyl-tRNA synthetase: A0O34_11410.
- L-Glutamine => Glutaminyl-tRNA. ATP + L-Glutamine + tRNA(Gln) <=> AMP + Diphosphate + Glutaminyl-tRNA (R03652, EC 6.1.1.18). Catalysed by glutaminyl-tRNA synthetase: A0O34_15250.
- Glycine => Glycyl-tRNA(Gly). ATP + Glycine + tRNA(Gly) <=> AMP + Diphosphate + Glycyl-tRNA(Gly) (R03654, EC 6.1.1.14). Catalysed by glycyl-tRNA synthetase: A0O34_08260.
- L-Histidine => L-Histidyl-tRNA(His). ATP + L-Histidine + tRNA(His) <=> AMP + Diphosphate + L-Histidyl-tRNA(His) (R03655, EC 6.1.1.21). Catalysed by histidyl-tRNA synthetase: A0O34_18340.
- L-Isoleucine => L-Isoleucyl-tRNA(Ile). ATP + L-Isoleucine + tRNA(Ile) <=> AMP + Diphosphate + L-Isoleucyl-tRNA(Ile) (R03656, EC 6.1.1.5). Catalysed by isoleucyl-tRNA synthetase: A0O34_10790.
- L-Leucine => L-Leucyl-tRNA. ATP + L-Leucine + tRNA(Leu) <=> AMP + Diphosphate + L-Leucyl-tRNA (R03657, EC 6.1.1.4). Catalysed by leucyl-tRNA synthetase: A0O34_11615.
- L-Lysine => L-Lysyl-tRNA. ATP + L-Lysine + tRNA(Lys) <=> AMP + Diphosphate + L-Lysyl-tRNA (R03658, EC 6.1.1.6). Catalysed by lysyl-tRNA synthetase, class II: A0O34_01700.
- L-Methionine => L-Methionyl-tRNA. ATP + L-Methionine + tRNA(Met) <=> AMP + Diphosphate + L-Methionyl-tRNA (R03659, EC 6.1.1.10). Catalysed by methionyl-tRNA synthetase: A0O34_01350.
- L-Methionyl-tRNA + 10-Formyltetrahydrofolate <=> Tetrahydrofolate + N-Formylmethionyl-tRNA (R03940, EC 2.1.2.9). Catalysed by methionyl-tRNA formyltransferase: A0O34_13060.
- L-Phenylalanine => L-Phenylalanyl-tRNA(Phe). ATP + L-Phenylalanine + tRNA(Phe) <=> AMP + Diphosphate + L-Phenylalanyl-tRNA(Phe) (R03660, EC 6.1.1.20). Catalysed by phenylalanyl-tRNA synthetase alpha chain: A0O34_03990; phenylalanyl-tRNA synthetase beta chain: A0O34_17035.
- L-Proline => L-Prolyl-tRNA(Pro). ATP + L-Proline + tRNA(Pro) <=> AMP + Diphosphate + L-Prolyl-tRNA(Pro) (R03661, EC 6.1.1.15). Catalysed by prolyl-tRNA synthetase: A0O34_02365.
- L-Serine => L-Seryl-tRNA(Ser). ATP + L-Serine + tRNA(Ser) <=> AMP + Diphosphate + L-Seryl-tRNA(Ser) (R03662, EC 6.1.1.11). Catalysed by seryl-tRNA synthetase: A0O34_10500.
- L-Threonine => L-Threonyl-tRNA(Thr). ATP + L-Threonine + tRNA(Thr) <=> AMP + Diphosphate + L-Threonyl-tRNA(Thr) (R03663, EC 6.1.1.3). Catalysed by threonyl-tRNA synthetase: A0O34_19490.
- L-Tryptophan => L-Tryptophanyl-tRNA(Trp). ATP + L-Tryptophan + tRNA(Trp) <=> AMP + Diphosphate + L-Tryptophanyl-tRNA(Trp) (R03664, EC 6.1.1.2). Catalysed by tryptophanyl-tRNA synthetase: A0O34_10760.
- L-Valine => L-Valyl-tRNA(Val). ATP + L-Valine + tRNA(Val) <=> AMP + Diphosphate + L-Valyl-tRNA(Val) (R03665, EC 6.1.1.9). Catalysed by valyl-tRNA synthetase: A0O34_13755.
- L-Aspartate => L-Aspartyl-tRNA(Asp). tRNA(Asp) + L-Aspartate + ATP <=> L-Aspartyl-tRNA(Asp) + Diphosphate + AMP (R05577, EC 6.1.1.12). Catalysed by aspartyl-tRNA synthetase: A0O34_11710.
- L-Glutamate => L-Glutamyl-tRNA(Glu). tRNA(Glu) + L-Glutamate + ATP <=> L-Glutamyl-tRNA(Glu) + Diphosphate + AMP (R05578, EC 6.1.1.24). Catalysed by nondiscriminating glutamyl-tRNA synthetase: A0O34_11410.
- L-Serine => L-Seryl-tRNA(Sec). ATP + L-Serine + tRNA(Sec) <=> AMP + Diphosphate + L-Seryl-tRNA(Sec) (R08218, EC 6.1.1.11). Catalysed by seryl-tRNA synthetase: A0O34_10500.

[Other genes on the map]
- A0O34_05100: tRNA-Ala [K14218]
- A0O34_05765: tRNA-Ala [K14218]
- A0O34_05790: tRNA-Ala [K14218]
- A0O34_05815: tRNA-Ala [K14218]
- A0O34_11085: tRNA-Ala [K14218]
- A0O34_13240: tRNA-Ala [K14218]
- A0O34_19615: tRNA-Ala [K14218]
- A0O34_02245: tRNA-Ala [K14218]
- A0O34_03325: tRNA-Arg [K14219]
- A0O34_04750: tRNA-Arg [K14219]
- A0O34_16825: tRNA-Arg [K14219]
- A0O34_17530: tRNA-Arg [K14219]
- A0O34_03340: tRNA-Arg [K14219]
- A0O34_10015: tRNA-Asn [K14220]
- A0O34_10025: tRNA-Asn [K14220]
- A0O34_04735: tRNA-Asn [K14220]
- A0O34_03080: tRNA-Asp [K14221]
- A0O34_03070: tRNA-Asp [K14221]
- A0O34_03075: tRNA-Asp [K14221]
- A0O34_12870: tRNA-Cys [K14222]
- A0O34_04715: tRNA-Gln [K14223]
- A0O34_12565: tRNA-Gln [K14223]
- A0O34_12570: tRNA-Gln [K14223]
- A0O34_06985: tRNA-Glu [K14224]
- A0O34_04730: tRNA-Glu [K14224]
- A0O34_06970: tRNA-Glu [K14224]
- A0O34_06990: tRNA-Glu [K14224]
- A0O34_04745: tRNA-Glu [K14224]
- A0O34_12050: tRNA-Gly [K14225]
- A0O34_09590: tRNA-Gly [K14225]
- A0O34_12065: tRNA-Gly [K14225]
- A0O34_11660: tRNA-His [K14226]
- A0O34_04765: tRNA-His [K14226]
- A0O34_02250: tRNA-Ile [K14227]
- A0O34_11080: tRNA-Ile [K14227]
- A0O34_13235: tRNA-Ile [K14227]
- A0O34_05795: tRNA-Ile [K14227]
- A0O34_04760: tRNA-Ile [K14227]
- A0O34_05105: tRNA-Ile [K14227]
- A0O34_05770: tRNA-Ile [K14227]
- A0O34_05820: tRNA-Ile [K14227]
- A0O34_09595: tRNA-Leu [K14228]
- A0O34_09585: tRNA-Leu [K14228]
- A0O34_04320: tRNA-Leu [K14228]
- A0O34_04725: tRNA-Leu [K14228]
- A0O34_02805: tRNA-Leu [K14228]
- A0O34_04315: tRNA-Lys [K14229]
- A0O34_04755: tRNA-Lys [K14229]
- A0O34_04325: tRNA-Lys [K14229]
- A0O34_05965: tRNA-Met [K14230]
- A0O34_05265: tRNA-Met [K14230]
- A0O34_18075: tRNA-Met [K14230]
- A0O34_04740: tRNA-Met [K14230]
- A0O34_18080: tRNA-Met [K14230]
- A0O34_18085: tRNA-Met [K14230]
- A0O34_18090: tRNA-Met [K14230]
- A0O34_15215: tRNA-Phe [K14231]
- A0O34_04720: tRNA-Phe [K14231]
- A0O34_15220: tRNA-Phe [K14231]
- A0O34_03320: tRNA-Pro [K14232]
- A0O34_03335: tRNA-Pro [K14232]
- A0O34_00725: tRNA-Ser [K14233]
- A0O34_03315: tRNA-Ser [K14233]
- A0O34_04145: tRNA-Ser [K14233]
- A0O34_00115: tRNA-Ser [K14233]
- A0O34_12040: tRNA-Thr [K14234]
- A0O34_12070: tRNA-Thr [K14234]
- A0O34_12055: tRNA-Thr [K14234]
- A0O34_12115: tRNA-Trp [K14235]
- A0O34_14950: tRNA-Trp [K14235]
- A0O34_12045: tRNA-Tyr [K14236]
- A0O34_12060: tRNA-Tyr [K14236]
- A0O34_09085: tRNA-Val [K14237]
- A0O34_09080: tRNA-Val [K14237]
